# Photosynthesis > photophosphorylation > photosystem I > PS-I complex > apoprotein component PsaA

Organism: Solanum lycopersicum
Source: MapMan bin assignment (PLAZA 5.0)

Genes assigned to this bin (3):
- Solyc00g500209.1
- Solyc00g500139.1
- Solyc00g500057.1

Identifier: 1.1.4.2.1
Parent bin: Photosynthesis > photophosphorylation > photosystem I > PS-I complex
